Aminoacyl-tRNA biosynthesis - Pseudomonas xantholysinigenes
KEGG pathway pxn00970
Organism: Pseudomonas xantholysinigenes (Prokaryotes > Bacteria > other Gammaproteobacteria > Pseudomonas)
Projected from a reference pathway through KEGG orthologs, so not all of it need apply to this organism.
Only part of this genome's gene assignments is listed here.
Class: Genetic Information Processing > Translation

[Reactions]
L-Tyrosine => L-Tyrosyl-tRNA(Tyr). ATP + L-Tyrosine + tRNA(Tyr) <=> AMP + Diphosphate + L-Tyrosyl-tRNA(Tyr) (R02918, EC 6.1.1.1). Catalysed by tyrosyl-tRNA synthetase: tyrS (HU772_002335).
L-Alanine => L-Alanyl-tRNA. ATP + L-Alanine + tRNA(Ala) <=> AMP + Diphosphate + L-Alanyl-tRNA (R03038, EC 6.1.1.7). Catalysed by alanyl-tRNA synthetase: alaS (HU772_017455).
L-Arginine => L-Arginyl-tRNA(Arg). ATP + L-Arginine + tRNA(Arg) <=> AMP + Diphosphate + L-Arginyl-tRNA(Arg) (R03646, EC 6.1.1.19). Catalysed by arginyl-tRNA synthetase: argS (HU772_023290).
L-Asparaginyl-tRNA(Asn) => L-Aspartyl-tRNA(Asn). L-Asparaginyl-tRNA(Asn) + L-Glutamate + Orthophosphate + ADP <=> L-Aspartyl-tRNA(Asn) + L-Glutamine + ATP + H2O (R04212, EC 6.3.5.6). Catalysed by aspartyl-tRNA(Asn)/glutamyl-tRNA(Gln) amidotransferase subunit A: gatA (HU772_020150); aspartyl-tRNA(Asn)/glutamyl-tRNA(Gln) amidotransferase subunit B: gatB (HU772_020155); aspartyl-tRNA(Asn)/glutamyl-tRNA(Gln) amidotransferase subunit C: gatC (HU772_020145).
L-Cysteine => L-Cysteinyl-tRNA(Cys). ATP + L-Cysteine + tRNA(Cys) <=> AMP + Diphosphate + L-Cysteinyl-tRNA(Cys) (R03650, EC 6.1.1.16). Catalysed by cysteinyl-tRNA synthetase: cysS (HU772_014190).
L-Glutamine => Glutaminyl-tRNA. ATP + L-Glutamine + tRNA(Gln) <=> AMP + Diphosphate + Glutaminyl-tRNA (R03652, EC 6.1.1.18). Catalysed by glutaminyl-tRNA synthetase: HU772_014195.
Glutaminyl-tRNA => L-Glutamyl-tRNA(Gln). Glutaminyl-tRNA + L-Glutamate + Orthophosphate + ADP <=> L-Glutamyl-tRNA(Gln) + L-Glutamine + ATP + H2O (R03905, EC 6.3.5.7). Catalysed by aspartyl-tRNA(Asn)/glutamyl-tRNA(Gln) amidotransferase subunit A: gatA; aspartyl-tRNA(Asn)/glutamyl-tRNA(Gln) amidotransferase subunit B: gatB; aspartyl-tRNA(Asn)/glutamyl-tRNA(Gln) amidotransferase subunit C: gatC.
Glycine => Glycyl-tRNA(Gly). ATP + Glycine + tRNA(Gly) <=> AMP + Diphosphate + Glycyl-tRNA(Gly) (R03654, EC 6.1.1.14). Catalysed by glycyl-tRNA synthetase alpha chain: glyQ (HU772_000080); glycyl-tRNA synthetase beta chain: glyS (HU772_000075).
L-Histidine => L-Histidyl-tRNA(His). ATP + L-Histidine + tRNA(His) <=> AMP + Diphosphate + L-Histidyl-tRNA(His) (R03655, EC 6.1.1.21). Catalysed by histidyl-tRNA synthetase: hisS (HU772_020380).
L-Isoleucine => L-Isoleucyl-tRNA(Ile). ATP + L-Isoleucine + tRNA(Ile) <=> AMP + Diphosphate + L-Isoleucyl-tRNA(Ile) (R03656, EC 6.1.1.5). Catalysed by isoleucyl-tRNA synthetase: ileS (HU772_003770).
L-Leucine => L-Leucyl-tRNA. ATP + L-Leucine + tRNA(Leu) <=> AMP + Diphosphate + L-Leucyl-tRNA (R03657, EC 6.1.1.4). Catalysed by leucyl-tRNA synthetase: leuS (HU772_003095).
L-Lysine => L-Lysyl-tRNA. ATP + L-Lysine + tRNA(Lys) <=> AMP + Diphosphate + L-Lysyl-tRNA (R03658, EC 6.1.1.6). Catalysed by lysyl-tRNA synthetase, class II: lysS (HU772_019210).
L-Methionine => L-Methionyl-tRNA. ATP + L-Methionine + tRNA(Met) <=> AMP + Diphosphate + L-Methionyl-tRNA (R03659, EC 6.1.1.10). Catalysed by methionyl-tRNA synthetase: metG (HU772_005740), HU772_013775.
L-Methionyl-tRNA + 10-Formyltetrahydrofolate <=> Tetrahydrofolate + N-Formylmethionyl-tRNA (R03940, EC 2.1.2.9). Catalysed by methionyl-tRNA formyltransferase: fmt (HU772_000110).
L-Phenylalanine => L-Phenylalanyl-tRNA(Phe). ATP + L-Phenylalanine + tRNA(Phe) <=> AMP + Diphosphate + L-Phenylalanyl-tRNA(Phe) (R03660, EC 6.1.1.20). Catalysed by phenylalanyl-tRNA synthetase alpha chain: pheS (HU772_010695); phenylalanyl-tRNA synthetase beta chain: pheT (HU772_010700).
L-Proline => L-Prolyl-tRNA(Pro). ATP + L-Proline + tRNA(Pro) <=> AMP + Diphosphate + L-Prolyl-tRNA(Pro) (R03661, EC 6.1.1.15). Catalysed by prolyl-tRNA synthetase: HU772_018480.
L-Serine => L-Seryl-tRNA(Ser). ATP + L-Serine + tRNA(Ser) <=> AMP + Diphosphate + L-Seryl-tRNA(Ser) (R03662, EC 6.1.1.11). Catalysed by seryl-tRNA synthetase: serS (HU772_010035).
L-Threonine => L-Threonyl-tRNA(Thr). ATP + L-Threonine + tRNA(Thr) <=> AMP + Diphosphate + L-Threonyl-tRNA(Thr) (R03663, EC 6.1.1.3). Catalysed by threonyl-tRNA synthetase: thrS (HU772_010675).
L-Tryptophan => L-Tryptophanyl-tRNA(Trp). ATP + L-Tryptophan + tRNA(Trp) <=> AMP + Diphosphate + L-Tryptophanyl-tRNA(Trp) (R03664, EC 6.1.1.2). Catalysed by tryptophanyl-tRNA synthetase: HU772_004540.
L-Valine => L-Valyl-tRNA(Val). ATP + L-Valine + tRNA(Val) <=> AMP + Diphosphate + L-Valyl-tRNA(Val) (R03665, EC 6.1.1.9). Catalysed by valyl-tRNA synthetase: HU772_019930.
L-Aspartate => L-Aspartyl-tRNA(Asp). tRNA(Asp) + L-Aspartate + ATP <=> L-Aspartyl-tRNA(Asp) + Diphosphate + AMP (R05577, EC 6.1.1.12). Catalysed by aspartyl-tRNA synthetase: aspS (HU772_018440).
L-Glutamate => L-Glutamyl-tRNA(Glu). tRNA(Glu) + L-Glutamate + ATP <=> L-Glutamyl-tRNA(Glu) + Diphosphate + AMP (R05578, EC 6.1.1.17). Catalysed by glutamyl-tRNA synthetase: gltX (HU772_007635).
L-Serine => L-Seryl-tRNA(Sec). ATP + L-Serine + tRNA(Sec) <=> AMP + Diphosphate + L-Seryl-tRNA(Sec) (R08218, EC 6.1.1.11). Catalysed by seryl-tRNA synthetase: serS.
L-Seryl-tRNA(Sec) => L-Selenocysteinyl-tRNA(Sec). L-Seryl-tRNA(Sec) + Selenophosphoric acid <=> L-Selenocysteinyl-tRNA(Sec) + Orthophosphate (R08219, EC 2.9.1.1). Catalysed by L-seryl-tRNA(Ser) seleniumtransferase: selA (HU772_002650).
